Organism: Zoysia japonica ssp. nagirizaki
Source: MapMan bin assignment (PLAZA 5.0)

Adenosine deamination (3):
Zjn_sc00004.1.g12120.1.am.mkhc, Zjn_sc00057.1.g00590.1.sm.mkhc, Zjn_sc00163.1.g00100.1.sm.mkhc

Histidine-tRNA maturation (1):
Zjn_sc00027.1.g03520.1.am.mkhc

TRNA-derived fragment biogenesis (6):
Zjn_sc00009.1.g03800.1.sm.mkhc, Zjn_sc00015.1.g01810.1.sm.mkhc, Zjn_sc00044.1.g02680.1.am.mkhc, Zjn_sc00044.1.g02690.1.sm.mk, Zjn_sc00050.1.g00610.1.sm.mkhc, Zjn_sc00050.1.g00630.1.am.mk

N6-threonylcarbamoylation (7):
Zjn_sc00003.1.g08980.1.es.mkhc, Zjn_sc00009.1.g10750.1.sm.mkhc, Zjn_sc00011.1.g04140.1.am.mkhc, Zjn_sc00015.1.g06500.1.am.mkhc, Zjn_sc00016.1.g02850.1.sm.mkhc, Zjn_sc00018.1.g05070.1.sm.mkhc, Zjn_sc00020.1.g01530.1.sm.mk

Pseudouridylation (16):
Zjn_sc00002.1.g01960.1.sm.mkhc, Zjn_sc00002.1.g05320.1.am.mkhc, Zjn_sc00007.1.g09730.1.am.mkhc, Zjn_sc00008.1.g03270.1.sm.mkhc, Zjn_sc00017.1.g04860.1.sm.mkhc, Zjn_sc00017.1.g06180.1.am.mkhc, Zjn_sc00023.1.g00030.1.am.mkhc, Zjn_sc00027.1.g05230.1.am.mkhc, Zjn_sc00038.1.g02060.1.sm.mk, Zjn_sc00041.1.g00050.1.am.mk, Zjn_sc00044.1.g02780.1.sm.mk, Zjn_sc00068.1.g03230.1.am.mkhc, Zjn_sc00078.1.g00780.1.am.mk, Zjn_sc00078.1.g00790.1.am.mkhc, Zjn_sc00115.1.g00330.1.sm.mkhc, Zjn_sc00851.1.g00020.1.sm.mkhc

Dihydrouridylation (3):
Zjn_sc00006.1.g07700.1.am.mkhc, Zjn_sc00068.1.g02960.1.sm.mkhc, Zjn_sc00187.1.g00110.1.sm.mkhc

Thiolation (7):
Zjn_sc00088.1.g01650.1.sm.mkhc, Zjn_sc00037.1.g03820.1.sm.mkhc, Zjn_sc00105.1.g01510.1.sm.mkhc, Zjn_sc00038.1.g03330.1.sm.mkhc, Zjn_sc00049.1.g02380.1.sm.mkhc, Zjn_sc00007.1.g03900.1.sm.mkhc, Zjn_sc00066.1.g01530.1.sm.mkhc

Methylthiolation (1):
Zjn_sc00006.1.g03100.1.sm.mkhc

TRNA methylation (21):
Zjn_sc00020.1.g00980.1.sm.mkhc, Zjn_sc00002.1.g17150.1.sm.mkhc, Zjn_sc00013.1.g09240.1.am.mkhc, Zjn_sc00049.1.g04850.1.am.mkhc, Zjn_sc00007.1.g04590.1.sm.mkhc, Zjn_sc00057.1.g01330.1.sm.mkhc, Zjn_sc00044.1.g02180.1.sm.mkhc, Zjn_sc00033.1.g01640.1.sm.mkhc, Zjn_sc00108.1.g00870.1.am.mk, Zjn_sc00101.1.g00290.1.sm.mkhc, Zjn_sc01038.1.g00010.1.sm.mk, Zjn_sc00022.1.g02660.1.sm.mkhc, Zjn_sc00143.1.g00160.1.am.mkhc, Zjn_sc00124.1.g00190.1.sm.mkhc, Zjn_sc00033.1.g02190.1.am.mkhc, Zjn_sc00006.1.g06690.1.am.mkhc, Zjn_sc00014.1.g03960.1.sm.mkhc, Zjn_sc00022.1.g01120.1.sm.mkhc, Zjn_sc00002.1.g17630.1.am.mkhc, Zjn_sc00001.1.g03270.1.sm.mk, Zjn_sc00124.1.g00200.1.am.mkhc

MRNA methylation (15):
Zjn_sc00002.1.g13940.1.sm.mkhc, Zjn_sc00183.1.g00130.1.sm.mkhc, Zjn_sc02329.1.g00010.1.am.mkhc, Zjn_sc00086.1.g00560.1.am.mk, Zjn_sc00049.1.g00060.1.sm.mkhc, Zjn_sc01005.1.g00010.1.sm.mkhc, Zjn_sc00142.1.g00480.1.sm.mkhc, Zjn_sc00108.1.g00930.1.sm.mkhc, Zjn_sc00003.1.g11840.1.sm.mkhc, Zjn_sc00030.1.g03150.1.sm.mkhc, Zjn_sc00046.1.g00990.1.sm.mkhc, Zjn_sc00085.1.g00530.1.sm.mkhc, Zjn_sc00012.1.g09630.1.sm.mkhc, Zjn_sc00014.1.g04110.1.sm.mkhc, Zjn_sc00078.1.g03050.1.sm.mkhc

Acetylation (2):
Zjn_sc00087.1.g00240.1.sm.mkhc, Zjn_sc00104.1.g00360.1.am.mkhc

MapMan bin: RNA processing > RNA modification
Identifier: 16.5
Parent bin: RNA processing
Child terms with annotated genes: RNA processing > RNA modification > adenosine deamination (3); RNA processing > RNA modification > histidine-tRNA maturation (1); RNA processing > RNA modification > tRNA-derived fragment biogenesis (6); RNA processing > RNA modification > N6-threonylcarbamoylation (7); RNA processing > RNA modification > pseudouridylation (16); RNA processing > RNA modification > dihydrouridylation (3); RNA processing > RNA modification > thiolation (7); RNA processing > RNA modification > methylthiolation (1); RNA processing > RNA modification > tRNA methylation (21); RNA processing > RNA modification > mRNA methylation (15); RNA processing > RNA modification > acetylation (2)
